Organism: Penicillium polonicum. Proteins placed by automatic annotation (unreviewed entries).

Member: molybdopterin synthase sulfurtransferase (EC 2.8.1.11); molybdopterin-synthase adenylyltransferase (EC 2.7.7.80). Genes: uba4 (PENPOL_c021G04281, A0A1V6N7G7)
  [molybdopterin-synthase sulfur-carrier protein]-C-terminal Gly-Gly-AMP + S-sulfanyl-L-cysteinyl-[cysteine desulfurase] + AH2 = [molybdopterin-synthase sulfur-carrier protein]-C-terminal-Gly-aminoethanethioate + L-cysteinyl-[cysteine desulfurase] + A + AMP + 2 H(+) [RHEA:48612]
  [molybdopterin-synthase sulfur-carrier protein]-C-terminal Gly-Gly + ATP + H(+) = [molybdopterin-synthase sulfur-carrier protein]-C-terminal Gly-Gly-AMP + diphosphate [RHEA:43616]
Member: tRNA carboxymethyluridine synthase (EC 2.3.1.311). Genes: PENPOL_c005G00299 (A0A1V6NN59)
  uridine(34) in tRNA + acetyl-CoA + S-adenosyl-L-methionine + H2O = 5-(carboxymethyl)uridine(34) in tRNA + 5'-deoxyadenosine + L-methionine + CoA + 2 H(+) [RHEA:61020]
Other members. Genes: URM1 (PENPOL_c022G03742, A0A1V6N7D0), PENPOL_c022G10290 (A0A1V6N7E4), PENPOL_c016G06450 (A0A1V6NA44), PENPOL_c008G08108 (A0A1V6NHL3), NCS2 (PENPOL_c008G08406, A0A1V6NID8), NCS6 (PENPOL_c007G04260, A0A1V6NJJ3), PENPOL_c003G10490 (A0A1V6NSX3), PENPOL_c002G03314 (A0A1V6NXG8)

Pathway: 5-methoxycarbonylmethyl-2-thiouridine-tRNA biosynthesis (trna modification) in Penicillium polonicum.
